Cell Envelope Biosynthesis in Buchnera aphidicola str G002 Myzus persicae
Subsystem of EMBL GEMs Buchnera aphidicola str G002 Myzus persicae, a genome-scale metabolic model of Buchnera aphidicola str G002 Myzus persicae. It holds 82 reactions and 19 genes.
The model file names no subsystems; reactions are grouped by the subsystem or pathway that their identifiers have in BiGG, VMH, KEGG or MetaCyc, so a group may be only a fragment of its pathway.

- Acetoacetyl-ACP + H+ + NADPH <=> (3R)-3-Hydroxyacyl-[acyl-carrier protein] + NADP+ in the cytosol. 3-oxoacyl-[acyl-carrier-protein] reductase (n-C4:0) (EC 1.1.1.100), encoded by WP_025368984.1.
- (3R)-3-Hydroxyacyl-[acyl-carrier protein] => But-2-enoyl-[acyl-carrier protein] + H2O in the cytosol. 3-hydroxyacyl-[acyl-carrier-protein] dehydratase (n-C4:0) (EC 4.2.1.58), encoded by WP_025368879.1.
- But-2-enoyl-[acyl-carrier protein] + H+ + NADH => Butyryl-ACP (n-C4:0ACP) + NAD+ in the cytosol. Enoyl-[acyl-carrier-protein] reductase (NADH) (n-C4:0) (EC 2.3.1.-), encoded by WP_025368904.1.
- Butyryl-ACP (n-C4:0ACP) + H+ + Malonyl-[acyl-carrier protein] => 3-Oxohexanoyl-[acyl-carrier protein] + Acyl carrier protein + CO2 in the cytosol. 3-oxoacyl-[acyl-carrier-protein] synthase (n-C6:0) (EC 2.3.1.86), encoded by WP_025368739.1.
- 3-Oxohexanoyl-[acyl-carrier protein] + H+ + NADPH <=> (R)-3-Hydroxyhexanoyl-[acyl-carrier protein] + NADP+ in the cytosol. 3-oxoacyl-[acyl-carrier-protein] reductase (n-C6:0) (EC 2.3.1.86), encoded by WP_025368984.1.
- (R)-3-Hydroxyhexanoyl-[acyl-carrier protein] => H2O + Trans-Hex-2-enoyl-[acyl-carrier protein] in the cytosol. 3-hydroxyacyl-[acyl-carrier-protein] dehydratase (n-C6:0) (EC 4.2.1.59), encoded by WP_025368879.1.
- H+ + NADH + Trans-Hex-2-enoyl-[acyl-carrier protein] => Hexanoyl-ACP (n-C6:0ACP) + NAD+ in the cytosol. Enoyl-[acyl-carrier-protein] reductase (NADH) (n-C6:0) (EC 2.3.1.-), encoded by WP_025368904.1.
- H+ + Hexanoyl-ACP (n-C6:0ACP) + Malonyl-[acyl-carrier protein] => 3-Oxooctanoyl-[acyl-carrier protein] + Acyl carrier protein + CO2 in the cytosol. 3-oxoacyl-[acyl-carrier-protein] synthase (n-C8:0) (EC 2.3.1.86), encoded by WP_025368739.1.
- 3-Oxooctanoyl-[acyl-carrier protein] + H+ + NADPH <=> (R)-3-Hydroxyoctanoyl-[acyl-carrier protein] + NADP+ in the cytosol. 3-oxoacyl-[acyl-carrier-protein] reductase (n-C8:0) (EC 2.3.1.86), encoded by WP_025368984.1.
- (R)-3-Hydroxyoctanoyl-[acyl-carrier protein] => H2O + Trans-Oct-2-enoyl-[acyl-carrier protein] in the cytosol. 3-hydroxyacyl-[acyl-carrier-protein] dehydratase (n-C8:0) (EC 4.2.1.59), encoded by WP_025368879.1.
- H+ + NADH + Trans-Oct-2-enoyl-[acyl-carrier protein] => NAD+ + Octanoyl-ACP (n-C8:0ACP) in the cytosol. Enoyl-[acyl-carrier-protein] reductase (NADH) (n-C8:0) (EC 2.3.1.-), encoded by WP_025368904.1.
- H+ + Malonyl-[acyl-carrier protein] + Octanoyl-ACP (n-C8:0ACP) => 3-Oxodecanoyl-[acyl-carrier protein] + Acyl carrier protein + CO2 in the cytosol. 3-oxoacyl-[acyl-carrier-protein] synthase (n-C10:0) (EC 2.3.1.86), encoded by WP_025368739.1.
- 3-Oxodecanoyl-[acyl-carrier protein] + H+ + NADPH <=> (R)-3-Hydroxydecanoyl-[acyl-carrier protein] + NADP+ in the cytosol. 3-oxoacyl-[acyl-carrier-protein] reductase (n-C10:0) (EC 2.3.1.86), encoded by WP_025368984.1.
- (R)-3-Hydroxydecanoyl-[acyl-carrier protein] => H2O + Trans-Dec-2-enoyl-[acyl-carrier protein] in the cytosol. 3-hydroxyacyl-[acyl-carrier-protein] dehydratase (n-C10:0) (EC 4.2.1.59), encoded by WP_025368879.1.
- H+ + NADH + Trans-Dec-2-enoyl-[acyl-carrier protein] => Decanoyl-ACP (n-C10:0ACP) + NAD+ in the cytosol. Enoyl-[acyl-carrier-protein] reductase (NADH) (n-C10:0) (EC 2.3.1.-), encoded by WP_025368904.1.
- Decanoyl-ACP (n-C10:0ACP) + H+ + Malonyl-[acyl-carrier protein] => 3-Oxododecanoyl-[acyl-carrier protein] + Acyl carrier protein + CO2 in the cytosol. 3-oxoacyl-[acyl-carrier-protein] synthase (n-C12:0) (EC 2.3.1.86), encoded by WP_025368739.1.
- 3-Oxododecanoyl-[acyl-carrier protein] + H+ + NADPH <=> (R)-3-Hydroxydodecanoyl-[acyl-carrier protein] + NADP+ in the cytosol. 3-oxoacyl-[acyl-carrier-protein] reductase (n-C12:0) (EC 2.3.1.86), encoded by WP_025368984.1.
- (R)-3-Hydroxydodecanoyl-[acyl-carrier protein] => H2O + Trans-Dodec-2-enoyl-[acyl-carrier protein] in the cytosol. 3-hydroxyacyl-[acyl-carrier-protein] dehydratase (n-C12:0) (EC 4.2.1.59), encoded by WP_025368879.1.
- H+ + NADH + Trans-Dodec-2-enoyl-[acyl-carrier protein] => Dodecanoyl-ACP (n-C12:0ACP) + NAD+ in the cytosol. Enoyl-[acyl-carrier-protein] reductase (NADH) (n-C12:0) (EC 2.3.1.-), encoded by WP_025368904.1.
- Dodecanoyl-ACP (n-C12:0ACP) + H+ + Malonyl-[acyl-carrier protein] => 3-Oxotetradecanoyl-[acyl-carrier protein] + Acyl carrier protein + CO2 in the cytosol. 3-oxoacyl-[acyl-carrier-protein] synthase (n-C14:0) (EC 2.3.1.86), encoded by WP_025368739.1.
- 3-Oxotetradecanoyl-[acyl-carrier protein] + H+ + NADPH <=> (R)-3-Hydroxytetradecanoyl-[acyl-carrier protein] + NADP+ in the cytosol. 3-oxoacyl-[acyl-carrier-protein] reductase (n-C14:0) (EC 2.3.1.86), encoded by WP_025368984.1.
- (R)-3-Hydroxytetradecanoyl-[acyl-carrier protein] => H2O + Trans-Tetradec-2-enoyl-[acyl-carrier protein] in the cytosol. 3-hydroxyacyl-[acyl-carrier-protein] dehydratase (n-C14:0) (EC 4.2.1.59), encoded by WP_025368879.1.
- H+ + NADH + Trans-Tetradec-2-enoyl-[acyl-carrier protein] => Myristoyl-ACP (n-C14:0ACP) + NAD+ in the cytosol. Enoyl-[acyl-carrier-protein] reductase (NADH) (n-C14:0) (EC 2.3.1.-), encoded by WP_025368904.1.
- H+ + Malonyl-[acyl-carrier protein] + Myristoyl-ACP (n-C14:0ACP) => 3-Oxohexadecanoyl-[acyl-carrier protein] + Acyl carrier protein + CO2 in the cytosol. 3-oxoacyl-[acyl-carrier-protein] synthase (n-C16:0) (EC 2.3.1.86), encoded by WP_025368739.1.
- 3-Oxohexadecanoyl-[acyl-carrier protein] + H+ + NADPH <=> R-3-hydroxypalmitoyl-[acyl-carrier protein] + NADP+ in the cytosol. 3-oxoacyl-[acyl-carrier-protein] reductase (n-C16:0) (EC 2.3.1.86), encoded by WP_025368984.1.
- R-3-hydroxypalmitoyl-[acyl-carrier protein] => H2O + Trans-Hexadec-2-enoyl-[acyl-carrier protein] in the cytosol. 3-hydroxyacyl-[acyl-carrier-protein] dehydratase (n-C16:0) (EC 4.2.1.59), encoded by WP_025368879.1.
- H+ + NADH + Trans-Hexadec-2-enoyl-[acyl-carrier protein] => NAD+ + Palmitoyl-ACP (n-C16:0ACP) in the cytosol. Enoyl-[acyl-carrier-protein] reductase (NADH) (n-C16:0) (EC 1.3.1.9), encoded by WP_025368904.1.
- H+ + Malonyl-[acyl-carrier protein] + Palmitoyl-ACP (n-C16:0ACP) => 3-Oxooctadecanoyl-[acyl-carrier protein] + Acyl carrier protein + CO2 in the cytosol. 3-oxoacyl-[acyl-carrier-protein] synthase (n-C18:0) (EC 2.3.1.41), encoded by WP_025368739.1.
- 3-Oxooctadecanoyl-[acyl-carrier protein] + H+ + NADPH <=> (R)-3-Hydroxyoctadecanoyl-[acyl-carrier protein] + NADP+ in the cytosol. 3-oxoacyl-[acyl-carrier-protein] reductase (n-C18:0) (EC 1.1.1.100), encoded by WP_025368984.1.
- (R)-3-Hydroxyoctadecanoyl-[acyl-carrier protein] => H2O + Trans-octadec-2-enoyl-[acyl-carrier protein] in the cytosol. 3-hydroxyacyl-[acyl-carrier-protein] dehydratase (n-C18:0) (EC 4.2.1.61), encoded by WP_025368879.1.
- H+ + NADH + Trans-octadec-2-enoyl-[acyl-carrier protein] => NAD+ + Octadecanoyl-ACP (n-C18:0ACP) in the cytosol. Enoyl-[acyl-carrier-protein] reductase (NADH) (n-C18:0) (EC 1.3.1.9), encoded by WP_025368904.1.
- H+ + NADPH + Trans-Hexadec-2-enoyl-[acyl-carrier protein] => NADP+ + Palmitoyl-ACP (n-C16:0ACP) in the cytosol. Enoyl-[acyl-carrier-protein] reductase (NADPH) (n-C16:0) (EC 1.3.1.10), encoded by WP_025368904.1.
- H2O + Myristoyl-ACP (n-C14:0ACP) => Acyl carrier protein + H+ + Tetradecanoate (n-C14:0) in the cytosol. Fatty-acyl-ACP hydrolase (EC 3.1.2.14), no gene assigned.
- H+ + NADPH + Trans-Tetradec-2-enoyl-[acyl-carrier protein] => Myristoyl-ACP (n-C14:0ACP) + NADP+ in the cytosol. Enoyl-[acyl-carrier-protein] reductase (NADPH) (n-C14:0) (EC 2.3.1.86), encoded by WP_025368904.1.
- H+ + NADPH + Trans-Dodec-2-enoyl-[acyl-carrier protein] => Dodecanoyl-ACP (n-C12:0ACP) + NADP+ in the cytosol. Enoyl-[acyl-carrier-protein] reductase (NADPH) (n-C12:0) (EC 2.3.1.86), encoded by WP_025368904.1.
- H+ + NADPH + Trans-Dec-2-enoyl-[acyl-carrier protein] => Decanoyl-ACP (n-C10:0ACP) + NADP+ in the cytosol. Enoyl-[acyl-carrier-protein] reductase (NADPH) (n-C10:0) (EC 2.3.1.86), encoded by WP_025368904.1.
- Trans-Dec-2-enoyl-[acyl-carrier protein] <=> Cis-dec-3-enoyl-[acyl-carrier protein] (n-C10:1) in the cytosol. Trans-2-decenoyl-ACP isomerase, no gene assigned.
- Cis-dec-3-enoyl-[acyl-carrier protein] (n-C10:1) + H+ + Malonyl-[acyl-carrier protein] => 3-oxo-cis-dodec-5-enoyl-[acyl-carrier protein] + Acyl carrier protein + CO2 in the cytosol. 3-oxoacyl-[acyl-carrier-protein] synthase (n-C12:1) (EC 2.3.1.41), encoded by WP_025368739.1.
- 3-oxo-cis-dodec-5-enoyl-[acyl-carrier protein] + H+ + NADPH => (R)-3-hydroxy-cis-dodec-5-enoyl-[acyl-carrier protein] + NADP+ in the cytosol. 3-oxoacyl-[acyl-carrier-protein] reductase (n-C12:1) (EC 1.1.1.100), encoded by WP_025368984.1.
- (R)-3-hydroxy-cis-dodec-5-enoyl-[acyl-carrier protein] => H2O + Trans-3-cis-5-dodecenoyl-[acyl-carrier protein] in the cytosol. 3-hydroxyacyl-[acyl-carrier-protein] dehydratase (n-C12:1) (EC 4.2.1.61), encoded by WP_025368879.1.
- H+ + NADH + Trans-3-cis-5-dodecenoyl-[acyl-carrier protein] => Cis-dodec-5-enoyl-[acyl-carrier protein] (n-C12:1) + NAD+ in the cytosol. Enoyl-[acyl-carrier-protein] reductase (NADH) (n-C12:1) (EC 1.3.1.9), encoded by WP_025368904.1.
- Cis-dodec-5-enoyl-[acyl-carrier protein] (n-C12:1) + H+ + Malonyl-[acyl-carrier protein] => 3-oxo-cis-myristol-7-eoyl-[acyl-carrier protein] + Acyl carrier protein + CO2 in the cytosol. 3-oxoacyl-[acyl-carrier-protein] synthase (n-C14:1) (EC 2.3.1.41), encoded by WP_025368739.1.
- 3-oxo-cis-myristol-7-eoyl-[acyl-carrier protein] + H+ + NADPH => (R)-3-hydroxy-cis-myristol-7-eoyl-[acyl-carrier protein] + NADP+ in the cytosol. 3-oxoacyl-[acyl-carrier-protein] reductase (n-C14:1) (EC 1.1.1.100), encoded by WP_025368984.1.
- (R)-3-hydroxy-cis-myristol-7-eoyl-[acyl-carrier protein] => H2O + Trans-3-cis-7-myristoleoyl-[acyl-carrier protein] in the cytosol. 3-hydroxyacyl-[acyl-carrier-protein] dehydratase (n-C14:1) (EC 4.2.1.61), encoded by WP_025368879.1.
- H+ + NADH + Trans-3-cis-7-myristoleoyl-[acyl-carrier protein] => NAD+ + Cis-tetradec-7-enoyl-[acyl-carrier protein] (n-C14:1) in the cytosol. Enoyl-[acyl-carrier-protein] reductase (NADH) (n-C14:1) (EC 1.3.1.9), encoded by WP_025368904.1.
- H+ + Malonyl-[acyl-carrier protein] + Cis-tetradec-7-enoyl-[acyl-carrier protein] (n-C14:1) => 3-oxo-cis-palm-9-eoyl-[acyl-carrier protein] + Acyl carrier protein + CO2 in the cytosol. 3-oxoacyl-[acyl-carrier-protein] synthase (n-C16:1) (EC 2.3.1.41), encoded by WP_025368739.1.
- 3-oxo-cis-palm-9-eoyl-[acyl-carrier protein] + H+ + NADPH => (R)-3-hydroxy-cis-palm-9-eoyl-[acyl-carrier protein] + NADP+ in the cytosol. 3-oxoacyl-[acyl-carrier-protein] reductase (n-C16:1) (EC 1.1.1.100), encoded by WP_025368984.1.
- (R)-3-hydroxy-cis-palm-9-eoyl-[acyl-carrier protein] => H2O + Trans-3-cis-9-palmitoleoyl-[acyl-carrier protein] in the cytosol. 3-hydroxyacyl-[acyl-carrier-protein] dehydratase (n-C16:1) (EC 4.2.1.61), encoded by WP_025368879.1.
- H+ + NADH + Trans-3-cis-9-palmitoleoyl-[acyl-carrier protein] => Cis-hexadec-9-enoyl-[acyl-carrier protein] (n-C16:1) + NAD+ in the cytosol. Enoyl-[acyl-carrier-protein] reductase (NADH) (n-C16:1) (EC 1.3.1.9), encoded by WP_025368904.1.
- H+ + Cis-hexadec-9-enoyl-[acyl-carrier protein] (n-C16:1) + Malonyl-[acyl-carrier protein] => 3-oxo-cis-vacc-11-enoyl-[acyl-carrier protein] + Acyl carrier protein + CO2 in the cytosol. 3-oxoacyl-[acyl-carrier-protein] synthase (n-C18:1) (EC 2.3.1.179), no gene assigned.
- 3-oxo-cis-vacc-11-enoyl-[acyl-carrier protein] + H+ + NADPH => (R)-3-hydroxy-cis-vacc-11-enoyl-[acyl-carrier protein] + NADP+ in the cytosol. 3-oxoacyl-[acyl-carrier-protein] reductase (n-C18:1) (EC 1.1.1.100), encoded by WP_025368984.1.
- (R)-3-hydroxy-cis-vacc-11-enoyl-[acyl-carrier protein] => H2O + Trans-3-cis-11-vacceoyl-[acyl-carrier protein] in the cytosol. 3-hydroxyacyl-[acyl-carrier-protein] dehydratase (n-C18:1) (EC 4.2.1.61), encoded by WP_025368879.1.
- H+ + NADH + Trans-3-cis-11-vacceoyl-[acyl-carrier protein] => NAD+ + Cis-octadec-11-enoyl-[acyl-carrier protein] (n-C18:1) in the cytosol. Enoyl-[acyl-carrier-protein] reductase (NADH) (n-C18:1) (EC 1.3.1.9), encoded by WP_025368904.1.
- H+ + NADPH + Trans-3-cis-11-vacceoyl-[acyl-carrier protein] => NADP+ + Cis-octadec-11-enoyl-[acyl-carrier protein] (n-C18:1) in the cytosol. Enoyl-[acyl-carrier-protein] reductase (NADPH) (n-C18:1) (EC 1.3.1.10), encoded by WP_025368904.1.
- H+ + NADPH + Trans-3-cis-9-palmitoleoyl-[acyl-carrier protein] => Cis-hexadec-9-enoyl-[acyl-carrier protein] (n-C16:1) + NADP+ in the cytosol. Enoyl-[acyl-carrier-protein] reductase (NADPH) (n-C16:1) (EC 1.3.1.10), encoded by WP_025368904.1.
- H+ + NADPH + Trans-3-cis-7-myristoleoyl-[acyl-carrier protein] => NADP+ + Cis-tetradec-7-enoyl-[acyl-carrier protein] (n-C14:1) in the cytosol. Enoyl-[acyl-carrier-protein] reductase (NADPH) (n-C14:1) (EC 1.3.1.10), encoded by WP_025368904.1.
- H+ + NADPH + Trans-3-cis-5-dodecenoyl-[acyl-carrier protein] => Cis-dodec-5-enoyl-[acyl-carrier protein] (n-C12:1) + NADP+ in the cytosol. Enoyl-[acyl-carrier-protein] reductase (NADPH) (n-C12:1) (EC 1.3.1.10), encoded by WP_025368904.1.
- H+ + NADPH + Trans-Oct-2-enoyl-[acyl-carrier protein] => NADP+ + Octanoyl-ACP (n-C8:0ACP) in the cytosol. Enoyl-[acyl-carrier-protein] reductase (NADPH) (n-C8:0) (EC 2.3.1.86), encoded by WP_025368904.1.
- H+ + NADPH + Trans-Hex-2-enoyl-[acyl-carrier protein] => Hexanoyl-ACP (n-C6:0ACP) + NADP+ in the cytosol. Enoyl-[acyl-carrier-protein] reductase (NADPH) (n-C6:0) (EC 2.3.1.86), encoded by WP_025368904.1.
- But-2-enoyl-[acyl-carrier protein] + H+ + NADPH => Butyryl-ACP (n-C4:0ACP) + NADP+ in the cytosol. Enoyl-[acyl-carrier-protein] reductase (NADPH) (n-C4:0) (EC 2.3.1.86), encoded by WP_025368904.1.
- 2 D-Alanine + ATP <=> ADP + D-Alanyl-D-alanine + H+ + Phosphate in the cytosol. D-alanine-D-alanine ligase (reversible) (EC 6.3.2.4), encoded by WP_025368858.1.
- D-Alanyl-D-alanine + ATP + UDP-N-acetylmuramoyl-L-alanyl-D-gamma-glutamyl-meso-2,6-diaminopimelate => ADP + H+ + Phosphate + UDP-N-acetylmuramoyl-L-alanyl-D-glutamyl-meso-2,6-diaminopimeloyl-D-alanyl-D-alanine in the cytosol. UDP-N-acetylmuramoyl-L-alanyl-D-glutamyl-meso-2,6-diaminopimeloyl-D-alanyl-D-alanine synthetase (EC 6.3.2.10), encoded by WP_025368863.1.
- Undecaprenyl phosphate + UDP-N-acetylmuramoyl-L-alanyl-D-glutamyl-meso-2,6-diaminopimeloyl-D-alanyl-D-alanine => Undecaprenyl-diphospho-N-acetylmuramoyl-L-alanyl-D-glutamyl-meso-2,6-diaminopimeloyl-D-alanyl-D-alanine + UMP in the cytosol. Phospho-N-acetylmuramoyl-pentapeptide-transferase (meso-2,6-diaminopimelate) (EC 2.7.8.13), encoded by WP_025368862.1.
- UDP-N-acetyl-D-glucosamine + Undecaprenyl-diphospho-N-acetylmuramoyl-L-alanyl-D-glutamyl-meso-2,6-diaminopimeloyl-D-alanyl-D-alanine => H+ + Undecaprenyl-diphospho-N-acetylmuramoyl-(N-acetylglucosamine)-L-ala-D-glu-meso-2,6-diaminopimeloyl-D-ala-D-ala + UDP in the cytosol. UDP-N-acetylglucosamine-N-acetylmuramyl-(pentapeptide)pyrophosphoryl-undecaprenol N-acetylglucosamine transferase (EC 2.4.1.227), encoded by WP_025368859.1.
- ATP [cytosol] + CoA [cytosol] + H+ [periplasm] + Tetradecenoate (n-C14:1) [periplasm] => AMP [cytosol] + H+ [cytosol] + Diphosphate [cytosol] + Tetradecenoyl-CoA (n-C14:1CoA) [cytosol]. Fatty-acid-CoA ligase (tetradecenoate transport via vectoral Co-A coupling), no gene assigned.
- H2O + Tetradecenoyl-CoA (n-C14:1CoA) => CoA + H+ + Tetradecenoate (n-C14:1) in the cytosol. Fatty-acid-CoA thioesterase (tetradecenoate), no gene assigned.
- ATP [cytosol] + CoA [cytosol] + H+ [periplasm] + Hexadecanoate (n-C16:0) [periplasm] => AMP [cytosol] + H+ [cytosol] + Palmitoyl-CoA (n-C16:0CoA) [cytosol] + Diphosphate [cytosol]. Fatty-acid-CoA ligase (hexadecanoate transport via vectoral Co-A coupling), no gene assigned.
- H2O + Palmitoyl-CoA (n-C16:0CoA) => CoA + H+ + Hexadecanoate (n-C16:0) in the cytosol. Fatty-acid-CoA thioesterase (hexadecanoate) (EC 3.1.2.22), encoded by WP_025384583.1.
- ATP [cytosol] + CoA [cytosol] + H+ [periplasm] + Hexadecenoate (n-C16:1) [periplasm] => AMP [cytosol] + H+ [cytosol] + Hexadecenoyl-CoA (n-C16:1CoA) [cytosol] + Diphosphate [cytosol]. Fatty-acid-CoA ligase (hexadecenoate transport via vectoral Co-A coupling), no gene assigned.
- H2O + Hexadecenoyl-CoA (n-C16:1CoA) => CoA + H+ + Hexadecenoate (n-C16:1) in the cytosol. Fatty-acid-CoA thioesterase (hexadecenoate), encoded by WP_025384583.1.
- Acetyl-CoA + D-Glucosamine 1-phosphate => N-Acetyl-D-glucosamine 1-phosphate + CoA + H+ in the cytosol. Glucosamine-1-phosphate N-acetyltransferase (EC 2.3.1.157), encoded by WP_044006117.1.
- N-Acetyl-D-glucosamine 1-phosphate + H+ + UTP => Diphosphate + UDP-N-acetyl-D-glucosamine in the cytosol. UDP-N-acetylglucosamine diphosphorylase (EC 2.7.7.23), encoded by WP_044006117.1.
- Phosphoenolpyruvate + UDP-N-acetyl-D-glucosamine => Phosphate + UDP-N-acetyl-3-O-(1-carboxyvinyl)-D-glucosamine in the cytosol. UDP-N-acetylglucosamine 1-carboxyvinyltransferase (EC 2.5.1.7), encoded by WP_025369016.1.
- H+ + NADPH + UDP-N-acetyl-3-O-(1-carboxyvinyl)-D-glucosamine => NADP+ + UDP-N-acetylmuramate in the cytosol. UDP-N-acetylenolpyruvoylglucosamine reductase (EC 1.3.1.98), encoded by WP_025368702.1.
- L-Alanine + ATP + UDP-N-acetylmuramate => ADP + H+ + Phosphate + UDP-N-acetylmuramoyl-L-alanine in the cytosol. UDP-N-acetylmuramoyl-L-alanine synthetase (EC 6.3.2.8), no gene assigned.
- ATP + D-Glutamate + UDP-N-acetylmuramoyl-L-alanine => ADP + H+ + Phosphate + UDP-N-acetylmuramoyl-L-alanyl-D-glutamate in the cytosol. UDP-N-acetylmuramoyl-L-alanyl-D-glutamate synthetase (EC 6.3.2.9), encoded by WP_025384578.1.
- Meso-2,6-Diaminoheptanedioate + ATP + UDP-N-acetylmuramoyl-L-alanyl-D-glutamate => ADP + H+ + Phosphate + UDP-N-acetylmuramoyl-L-alanyl-D-gamma-glutamyl-meso-2,6-diaminopimelate in the cytosol. UDP-N-acetylmuramoyl-L-alanyl-D-glutamyl-meso-2,6-diaminopimelate synthetase (EC 6.3.2.13), encoded by WP_025368864.1.
- D-Fructose 6-phosphate + L-Glutamine => D-Glucosamine 6-phosphate + L-Glutamate in the cytosol. Glutamine-fructose-6-phosphate transaminase (EC 2.6.1.16), encoded by WP_025368689.1.
- D-Glucosamine 1-phosphate <=> D-Glucosamine 6-phosphate in the cytosol. Phosphoglucosamine mutase (EC 5.4.2.10), encoded by WP_025369011.1.
- D-Glutamate <=> L-Glutamate in the cytosol. Glutamate racemase (EC 5.1.1.3), encoded by WP_025369173.1.
- H2O + 1D-myo-Inositol 1-phosphate => Myo-Inositol + Phosphate in the cytosol. Myo-inositol 1-phosphatase (EC 3.1.3.25), encoded by WP_025368923.1.
- H2O + Undecaprenyl diphosphate => H+ + Phosphate + Undecaprenyl phosphate in the cytosol. Undecaprenyl-diphosphatase, encoded by WP_025368718.1.

Genes: WP_025368879.1, WP_025368984.1, WP_025368739.1, WP_025368858.1, WP_025368904.1, WP_025384583.1, WP_044006117.1, WP_025368689.1, WP_025369173.1, WP_025368923.1, WP_025368862.1, WP_025369011.1, WP_025368864.1, WP_025369016.1, WP_025368859.1, WP_025384578.1, WP_025368702.1, WP_025368718.1, WP_025368863.1